Organism: Anaerotalea alkaliphila. Proteins placed by automatic annotation (unreviewed entries).

Sub-pathway: (R)-pantoate from 3-methyl-2-oxobutanoate
Step 1 of 2: 3-methyl-2-oxobutanoate hydroxymethyltransferase (EC 2.1.2.11). Genes: panB (GXN74_00515, A0A7X5KMX9)
  (6R)-5,10-methylene-5,6,7,8-tetrahydrofolate + 3-methyl-2-oxobutanoate + H2O = 2-dehydropantoate + (6S)-5,6,7,8-tetrahydrofolate [RHEA:11824]
Step 2 of 2: 2-dehydropantoate 2-reductase (EC 1.1.1.169). Genes: GXN74_04375 (A0A7X5HUR3)
  (R)-pantoate + NADP(+) = 2-dehydropantoate + NADPH + H(+) [RHEA:16233]

Sub-pathway: beta-alanine from L-aspartate
Step 1 of 1: aspartate 1-decarboxylase (EC 4.1.1.11). Genes: panD (GXN74_00525, A0A7X5KL14)
  L-aspartate + H(+) = beta-alanine + CO2 [RHEA:19497]

Sub-pathway: (R)-pantothenate from (R)-pantoate and beta-alanine
Step 1 of 1: pantoate--beta-alanine ligase (AMP-forming) (EC 6.3.2.1). Genes: panC (GXN74_00520, A0A7X5KM06)
  (R)-pantoate + beta-alanine + ATP = (R)-pantothenate + AMP + diphosphate + H(+) [RHEA:10912]

Pathway: (R)-pantothenate biosynthesis (cofactor biosynthesis) in Anaerotalea alkaliphila.
